Glycolate biosynthesis in Shewanella pealeana ATCC 700345

Class: Organic acid metabolism. Proteins placed by automatic annotation (unreviewed entries).

Sub-pathway: glycolate from 2-phosphoglycolate
Step 1 of 1: phosphoglycolate phosphatase (EC 3.1.3.18). Genes: gph (Spea_0245, A8GZ36)
  2-phosphoglycolate + H2O = glycolate + phosphate [RHEA:14369]
